Glycolysis in Ictalurus punctatus

Class: Carbohydrate degradation. Proteins placed by automatic annotation (unreviewed entries).

Sub-pathway: D-glyceraldehyde 3-phosphate and glycerone phosphate from D-glucose
Step 1 of 4: hexokinase (EC 2.7.1.1); glucokinase (EC 2.7.1.2). Genes: HK1 (W5UE02)
  D-glucose + ATP = D-glucose 6-phosphate + ADP + H(+) [RHEA:17825]
  a D-hexose + ATP = a D-hexose 6-phosphate + ADP + H(+) [RHEA:22740]
Step 1 of 4: hexokinase (EC 2.7.1.1); glucokinase (EC 2.7.1.2). Genes: HK2 (W5US68), hkdc1 (A0A2D0QM34)
  D-glucose + ATP = D-glucose 6-phosphate + ADP + H(+) [RHEA:17825]
  a D-hexose + ATP = a D-hexose 6-phosphate + ADP + H(+) [RHEA:22740]
  D-fructose + ATP = D-fructose 6-phosphate + ADP + H(+) [RHEA:16125]
Step 1 of 4: hexokinase (EC 2.7.1.1); glucokinase (EC 2.7.1.2); mannokinase (EC 2.7.1.7). Genes: gck (A0A2D0R022)
  D-glucose + ATP = D-glucose 6-phosphate + ADP + H(+) [RHEA:17825]
  a D-hexose + ATP = a D-hexose 6-phosphate + ADP + H(+) [RHEA:22740]
  D-fructose + ATP = D-fructose 6-phosphate + ADP + H(+) [RHEA:16125]
  D-mannose + ATP = D-mannose 6-phosphate + ADP + H(+) [RHEA:11028]
Step 2 of 4: glucose-6-phosphate isomerase (EC 5.3.1.9). Genes: GPI (W5UM32), gpib (A0A9K3Y7H3)
  alpha-D-glucose 6-phosphate = beta-D-fructose 6-phosphate [RHEA:11816]
Step 3 of 4: 6-phosphofructokinase (EC 2.7.1.11). Genes: Q1WCG6, Pfkl (W5UJK0), pfklb (A0A2D0RWV6), pfkpa (A0A2D0S200), pfkma (A0A2D0SL06)
  beta-D-fructose 6-phosphate + ATP = beta-D-fructose 1,6-bisphosphate + ADP + H(+) [RHEA:16109]
Step 4 of 4: fructose-bisphosphate aldolase (EC 4.1.2.13). Genes: ALDOC (E3TEM3), aldob (W5UKP2), Aldoa (W5UMJ7), aldoca (W5USB4)
  beta-D-fructose 1,6-bisphosphate = D-glyceraldehyde 3-phosphate + dihydroxyacetone phosphate [RHEA:14729]

Sub-pathway: D-glyceraldehyde 3-phosphate from glycerone phosphate
Step 1 of 1: triose-phosphate isomerase (EC 5.3.1.1); methylglyoxal synthase (EC 4.2.3.3). Genes: TPISB (E3TDT9), TPIS (E3TEQ7)
  D-glyceraldehyde 3-phosphate = dihydroxyacetone phosphate [RHEA:18585]
  dihydroxyacetone phosphate = methylglyoxal + phosphate [RHEA:17937]

Sub-pathway: pyruvate from D-glyceraldehyde 3-phosphate
Step 1 of 5: glyceraldehyde-3-phosphate dehydrogenase (phosphorylating) (EC 1.2.1.12); glyceraldehyde-3-phosphate dehydrogenase (NAD(P)(+)) (phosphorylating) (EC 1.2.1.59). Genes: G3PT (E3TG87), GPD (W5U7E0)
  D-glyceraldehyde 3-phosphate + phosphate + NAD(+) = (2R)-3-phospho-glyceroyl phosphate + NADH + H(+) [RHEA:10300]
Step 1 of 5: glyceraldehyde-3-phosphate dehydrogenase (phosphorylating) (EC 1.2.1.12); glyceraldehyde-3-phosphate dehydrogenase (NAD(P)(+)) (phosphorylating) (EC 1.2.1.59). Genes: G3P (E3TDV1)
  D-glyceraldehyde 3-phosphate + phosphate + NAD(+) = (2R)-3-phospho-glyceroyl phosphate + NADH + H(+) [RHEA:10300]
  S-nitroso-L-cysteinyl-[GAPDH] + L-cysteinyl-[protein] = L-cysteinyl-[GAPDH] + S-nitroso-L-cysteinyl-[protein] [RHEA:66684]
Step 2 of 5: phosphoglycerate kinase (EC 2.7.2.3). Genes: Pgk1 (W5UM08)
  (2R)-3-phosphoglycerate + ATP = (2R)-3-phospho-glyceroyl phosphate + ADP [RHEA:14801]
Step 4 of 5: phosphopyruvate hydratase (EC 4.2.1.11). Genes: Q2I188, LOC100304496 (A0A2D0QBN5), eno4 (A0A2D0RNI5), eno1a (A0A2D0SKT5)
  (2R)-2-phosphoglycerate = phosphoenolpyruvate + H2O [RHEA:10164]
Step 5 of 5: pyruvate kinase (EC 2.7.1.40). Genes: PKM (W5U9H3), pkma (A0A2D0QTK5)
  pyruvate + ATP = phosphoenolpyruvate + ADP + H(+) [RHEA:18157]

Not placed at a step:
Other members. Genes: ENO (E3TF25), Q1WCC1, Q804Y1, Q804Y6, ENO2 (W5UFL8), tpi1b (A0A2D0PFI9), gapdhs (A0A2D0PGP2), aldocb (A0A2D0PGT9), gapdh (A0A2D0PJ56), pfkla (A0A2D0R614), aldob (A0A2D0RIP4), eno2 (A0A2D0S1Z2), aldoab (A0A2D0S6X2), gpia (A0A2D0SDW9), pkmb (A0A2D0SGB0), aldoca (A0A2D0SSM4), pgk1 (A0A2D0SZJ8)
